Auxin signalling

Organism: Daucus carota
Source: Plant Reactome R-DCA-5608118; GO: auxin-activated signaling pathway (GO:0009734)

Inferred computationally, by protein orthology, from the curated rice pathway; names of forms and residue numbers follow that pathway's proteins.

Part of: Hormone signaling, transport, and metabolism; Regulation of seed size

Steps (the source gives no order; links and order are inferred where one step's product is used by another):

Step 1: IAA efflux into nucleus
Reaction: PIN/IAA [cytosol] => IAA [nucleoplasm]
Where:
  PIN/IAA = complex of PIN protein, IAA
  PIN protein = any of LOC108215516, Homologues of PIN 1b (LOC_OS11G04190), Homologues of PIN 3a (LOC_OS01G45550)
  Homologues of PIN 1b (LOC_OS11G04190) = any of LOC108220412, LOC108215685
  Homologues of PIN 3a (LOC_OS01G45550) = any of LOC108209478, DCAR_023448, LOC108196170, DCAR_023450, DCAR_023449, LOC108199798
  IAA = indole-3-acetic acid
Leads to: step 2

Step 2: TIRI-IAA-AUX/IAA interaction (Auxin binds TIR1 and Aux/IAA)
Reaction: IAA + AUX/IAA protein + TIR1/AFB like => TIR1-IAA-AUX/IAA complex
Takes place in: nucleoplasm
Where:
  AUX/IAA protein = any of Homologues of IAA/AUX (LOC_Os06g22870), LOC108215036, Homologues of OsIAA11, Homologues of OsIAA17 - Auxin-responsive Aux/IAA gene family member (LOC_OS05G14180), LOC108220076, Homologues of OsIAA19 - Auxin-responsive Aux/IAA gene family member (LOC_OS05G48590), Homologues of OsIAA4 - Auxin-responsive Aux/IAA gene family member (LOC_OS01G18360)
  Homologues of IAA/AUX (LOC_Os06g22870) = any of LOC108197317, LOC108222021, LOC108227728, LOC108213043, LOC108210264
  Homologues of OsIAA11 = any of LOC108200255, LOC108220212, LOC108197634, LOC108210653, LOC108212357
  Homologues of OsIAA17 - Auxin-responsive Aux/IAA gene family member (LOC_OS05G14180) = any of LOC108197317, LOC108227728, LOC108222021, LOC108213043, LOC108210264
  Homologues of OsIAA19 - Auxin-responsive Aux/IAA gene family member (LOC_OS05G48590) = any of LOC108197317, LOC108227728, LOC108210264, LOC108213043
  Homologues of OsIAA4 - Auxin-responsive Aux/IAA gene family member (LOC_OS01G18360) = any of LOC108220516, LOC108213817
  TIR1/AFB like = any of Homologues of AFB like (LOC_Os03g08850), Homologues of TIR1, LOC108223421
  Homologues of AFB like (LOC_Os03g08850) = any of LOC108218844, LOC108219989
  Homologues of TIR1 = any of LOC108214458, LOC108223183
  TIR1-IAA-AUX/IAA complex = complex of AUX/IAA protein, TIR1/AFB like, IAA
Leads to: step 3

Step 3: Ubiquitination and degradation of AUX/IAA
Inputs: TIR1-IAA-AUX/IAA complex
Takes place in: nucleoplasm

Step 4: ARF inactivation by AUX/IAA
Reaction: ARF + AUX/IAA protein => AUX/IAA-ARF complex
Takes place in: nucleoplasm
Where:
  ARF = any of Homologues of ARF (LOC_Os11g32110), Homologues of ARF (LOC_Os10g33940), Homologues of ARF (LOC_Os06g46410), LOC108214321, Homologues of ARF15, Homologues of ARF (LOC_Os04g59430), LOC108218761, Homologues of ARF (LOC_Os04g56850), Homologues of auxin response factor (LOC_OS01G70270), Homologues of auxin response factor 7 (LOC_OS02G35140)
  Homologues of ARF (LOC_Os11g32110) = any of LOC108195940, LOC108222975
  Homologues of ARF (LOC_Os10g33940) = any of LOC108223505, LOC108220171, LOC108215728, LOC108206659
  Homologues of ARF (LOC_Os06g46410) = any of LOC108199285, LOC108209014, LOC108209252, LOC108203923
  Homologues of ARF15 = any of LOC108204587, LOC108206013
  Homologues of ARF (LOC_Os04g59430) = any of LOC108216579, LOC108217357
  Homologues of ARF (LOC_Os04g56850) = any of LOC108223326, LOC108227235
  Homologues of auxin response factor (LOC_OS01G70270) = any of LOC108195940, LOC108222975
  Homologues of auxin response factor 7 (LOC_OS02G35140) = any of LOC108200952, LOC108203679
  AUX/IAA-ARF complex = complex of ARF, AUX/IAA protein

Step 5: ROP activation
Reaction: ROP-GDP (LOC_Os02g58730-GDP) => ROP-GTP (LOC_Os02g58730-GTP)
Takes place in: cytosol
Positive regulators: LOC108202588
Where:
  ROP-GDP (LOC_Os02g58730-GDP) = complex of Homologues of ROP 6 Like (LOC_Os02g58730), GDP
  Homologues of ROP 6 Like (LOC_Os02g58730) = any of LOC108219594, LOC108210608
  ROP-GTP (LOC_Os02g58730-GTP) = complex of Homologues of ROP 6 Like (LOC_Os02g58730), GTP

Step 6: Clathrin-mediated endocytosis of PIN protein
Reaction: PIN [plasma membrane] => PIN protein [endosome]
Where:
  PIN = any of LOC108215516, Homologues of PIN 1b (LOC_OS11G04190), Homologues of PIN 3a (LOC_OS01G45550)

Participating genes (51): DCAR_023448, DCAR_023449, DCAR_023450, LOC108195940, LOC108196170, LOC108197317, LOC108197634, LOC108199285, LOC108199798, LOC108200255, LOC108200952, LOC108202588, LOC108203679, LOC108203923, LOC108204587, LOC108206013, LOC108206659, LOC108209014, LOC108209252, LOC108209478, LOC108210264, LOC108210608, LOC108210653, LOC108212357, LOC108213043, LOC108213817, LOC108214321, LOC108214458, LOC108215036, LOC108215516, LOC108215685, LOC108215728, LOC108216579, LOC108217357, LOC108218761, LOC108218844, LOC108219594, LOC108219989, LOC108220076, LOC108220171, LOC108220212, LOC108220412, LOC108220516, LOC108222021, LOC108222975, LOC108223183, LOC108223326, LOC108223421, LOC108223505, LOC108227235, LOC108227728